Alginate biosynthesis in Pseudomonas frederiksbergensis

Class: Glycan biosynthesis. Proteins placed by automatic annotation (unreviewed entries).

Member: GDP-mannose 6-dehydrogenase (EC 1.1.1.132). Genes: BK666_01245 (A0A423KHX1)
  GDP-alpha-D-mannose + 2 NAD(+) + H2O = GDP-alpha-D-mannuronate + 2 NADH + 3 H(+) [RHEA:21728]
Member: mannuronan 5-epimerase (EC 5.1.3.37). Genes: BK666_01220 (A0A423KI13)
  [(1->4)-beta-D-mannuronosyl](n) = [alginate](n) [RHEA:45572]
Other members. Genes: BK666_01200 (A0A423KHU4), BK666_01195 (A0A423KHV1), BK666_01215 (A0A423KHV6), BK666_01205 (A0A423KHV9), BK666_02235 (A0A423KIE8)
